Menaquinone biosynthesis in Desulfomonile tiedjei DSM 6799

Class: Quinol/quinone metabolism. Proteins placed by automatic annotation (unreviewed entries).

Sub-pathway: menaquinol from 1,4-dihydroxy-2-naphthoate
Step 1 of 2: 1,4-dihydroxy-2-naphthoate polyprenyltransferase (EC 2.5.1.74). Genes: menA (Desti_1136, I4C2Q9)
  an all-trans-polyprenyl diphosphate + 1,4-dihydroxy-2-naphthoate + H(+) = a 2-demethylmenaquinol + CO2 + diphosphate [RHEA:26478]
Step 2 of 2: demethylmenaquinone methyltransferase (EC 2.1.1.163). Genes: menG (Desti_1135, I4C2Q8), menG (Desti_2609, I4C6U8)
  a 2-demethylmenaquinol + S-adenosyl-L-methionine = a menaquinol + S-adenosyl-L-homocysteine + H(+) [RHEA:42640]

Not placed at a step:
Other members. Genes: Desti_3954 (I4CAK5), Desti_5083 (I4CDQ2)
